Viral life cycle - HIV-1 - Edwardsiella piscicida EIB202
KEGG pathway etr03250
Organism: Edwardsiella piscicida EIB202 (Prokaryotes > Bacteria > Enterobacteria > Edwardsiella)
Derived from the reference map by orthology, which does not show that the pathway is active here.
Class: Genetic Information Processing > Information processing in viruses

Genes
ppiA (ETAE_3250): peptidyl-prolyl cis-trans isomerase [K03767; EC 5.2.1.8]
